Organism: Cereibacter sphaeroides 2.4.1. Proteins placed by automatic annotation (unreviewed entries).

Sub-pathway: NAD(+) from deamido-NAD(+) (L-Gln route)
Step 1 of 1: NAD(+) synthase (glutamine-hydrolyzing) (EC 6.3.5.1). Genes: nadE (RSP_2333, Q3J3Z6)
  deamido-NAD(+) + L-glutamine + ATP + H2O = L-glutamate + AMP + diphosphate + NAD(+) + H(+) [RHEA:24384]

Sub-pathway: NAD(+) from deamido-NAD(+) (ammonia route)
Step 1 of 1: NAD(+) synthase (EC 6.3.1.5). Genes: RSP_1822 (Q3J5G4)
  deamido-NAD(+) + NH4(+) + ATP = AMP + diphosphate + NAD(+) + H(+) [RHEA:21188]

Sub-pathway: nicotinate D-ribonucleotide from nicotinate
Step 1 of 1: nicotinate phosphoribosyltransferase (EC 6.3.4.21). Genes: pncB (RSP_1367, Q3IY37)
  5-phospho-alpha-D-ribose 1-diphosphate + nicotinate + ATP + H2O = nicotinate beta-D-ribonucleotide + ADP + phosphate + diphosphate [RHEA:36163]

Sub-pathway: quinolinate from L-kynurenine
Step 2 of 3: kynureninase (EC 3.7.1.3). Genes: kynU (RSP_0242, Q3J1C0)
  L-kynurenine + H2O = anthranilate + L-alanine + H(+) [RHEA:16813]
  3-hydroxy-L-kynurenine + H2O = 3-hydroxyanthranilate + L-alanine + H(+) [RHEA:25143]

Pathway: NAD(+) biosynthesis (cofactor biosynthesis) in Cereibacter sphaeroides 2.4.1.
